# Pathogenic Escherichia coli infection - Plautia stali symbiont
KEGG pathway psts05130
Organism: Plautia stali symbiont (Prokaryotes > Bacteria > Enterobacteria > unclassified Enterobacteriaceae)
Genes are placed on KEGG's reference pathway by orthology. The organism may not use every step.
Only part of this genome's gene assignments is listed here.
Class: Human Diseases > Infectious disease: bacterial

Enteropathogenic E. coli (EPEC) and enterohemorrhagic E. coli (EHEC) are closely related pathogenic strains of Escherichia coli. The hallmark of EPEC/EHEC infections is induction of attaching and effacing (A/E) lesions that damage intestinal epithelial cells. The capacity to form A/E lesions is encoded mainly by the locus of enterocyte effacement (LEE) pathogenicity island. Tir, Map, EspF, EspG are known LEE-encoded effector proteins secreted via the type III secretion system, which is also LEE-encoded, into the host cell. EPEC and EHEC Tir's link the extracellular bacterium to the cell cytoskeleton. Map and EspF are involved in mitochondrion membrane permeabilization. EspG interacts with tubulins and stimulates microtubule destabilization. LEE-encoded adhesin or intimin (Eae) is exported via the general secretory pathway to the periplasm, where it is inserted into the outer membrane. In addition to Tir, two potential host cell-carried intimin receptors, beta1 integrin (ITGB1) and nucleolin (NCL), have so far been identified. The distinguishing feature of EHEC is the elaboration of Shiga-like toxin (Stx). Stx cleaves ribosomal RNA, thereby disrupting protein synthesis and killing the intoxicated epithelial or endothelial cells.

[Genes]
  gapA (E05_15700): glyceraldehyde 3-phosphate dehydrogenase (phosphorylating) [K00134; EC 1.2.1.12]
  E05_34170: glyceraldehyde 3-phosphate dehydrogenase (phosphorylating) [K00134; EC 1.2.1.12]
